Path2Models BMID000000141889: Ubiquinone and other terpenoid-quinone biosynthesis
Organism: Leishmania braziliensis MHOM/BR/75/M2904
9 reactions and 6 genes.
The model assigns no subsystems; reactions are grouped by the KEGG pathway of their KEGG reaction, so a group may be only a fragment of its pathway. Arrows are two-way because the pipeline did not curate directions.

1. S-adenosyl-L-methionine:3-polyprenylcatechol 1-O-methyltransferase, EC 2.1.1.222
   H(+) + S-adenosyl-L-homocysteine + 2-Polyprenyl-6-methoxyphenol <-> S-adenosyl-L-methionine + 2-Polyprenyl-6-hydroxyphenol  (intracellular)
   Genes: LBRM_34_4230
   KEGG R08769

2. S-adenosyl-L-methionine:3-(all-trans-octaprenyl)benzene-1,2-diol 2-O-methyltransferase, EC 2.1.1.222, 2.1.1.64
   H(+) + 2-methoxy-6-(all-trans-octaprenyl)phenol + S-adenosyl-L-homocysteine <-> S-adenosyl-L-methionine + 3-(all-trans-octaprenyl)benzene-1,2-diol  (intracellular)
   Genes: LBRM_34_4230
   KEGG R04988

3. R08781, EC 2.1.1.114, 2.1.1.64
   S-adenosyl-L-homocysteine + Ubiquinone <-> S-adenosyl-L-methionine + 2-Polyprenyl-3-methyl-5-hydroxy-6-methoxy-1,4-benzoquinone  (intracellular)
   Genes: LBRM_34_4230
   KEGG R08781

4. R08775, EC 1.14.13.-
   H2O + NADP(+) + 2-Polyprenyl-3-methyl-5-hydroxy-6-methoxy-1,4-benzoquinone <-> H(+) + dioxygen + NADPH + 2-Polyprenyl-3-methyl-6-methoxy-1,4-benzoquinone  (intracellular)
   Genes: LBRM_29_2320
   KEGG R08775

5. R08774, EC 2.1.1.201
   S-adenosyl-L-homocysteine + 2-Polyprenyl-3-methyl-6-methoxy-1,4-benzoquinone <-> S-adenosyl-L-methionine + 2-Polyprenyl-6-methoxy-1,4-benzoquinone  (intracellular)
   Genes: LBRM_35_5610
   KEGG R08774

6. R05614, EC 2.1.1.64
   H(+) + S-adenosyl-L-homocysteine + Ubiquinone-8 <-> S-adenosyl-L-methionine + 5-hydroxy-6-methoxy-3-methyl-2-octaprenyl-1,4-benzoquinone  (intracellular)
   Genes: LBRM_34_4230
   KEGG R05614

7. R04983, EC 2.1.1.201
   H(+) + S-adenosyl-L-homocysteine + 2-Hexaprenyl-3-methyl-6-methoxy-1,4-benzoquinone <-> S-adenosyl-L-methionine + 2-hexaprenyl-6-methoxy-1,4-benzoquinone  (intracellular)
   Genes: LBRM_35_5610
   KEGG R04983

8. R04984, EC 1.14.13.-
   H(+) + H2O + NADP(+) + 2-Hexaprenyl-3-methyl-5-hydroxy-6-methoxy-1,4-benzoquinone <-> H(+) + dioxygen + NADPH + 2-Hexaprenyl-3-methyl-6-methoxy-1,4-benzoquinone  (intracellular)
   Genes: LBRM_29_2320
   KEGG R04984

9. L-tyrosine:2-oxoglutarate aminotransferase, EC 2.6.1.1, 2.6.1.5, 2.6.1.57, 2.6.1.9
   2-oxoglutarate + L-tyrosine zwitterion <-> 3-(4-hydroxyphenyl)pyruvate + L-glutamate  (intracellular)
   Genes: TAT or LBRM_24_0370 or LBRM_34_0810
   KEGG R00734